GMP biosynthesis via salvage pathway in Rhodovulum euryhalinum

Class: Purine metabolism. Proteins placed by automatic annotation (unreviewed entries).

Sub-pathway: GMP from guanine
Step 1 of 1: hypoxanthine phosphoribosyltransferase (EC 2.4.2.8); xanthine phosphoribosyltransferase (EC 2.4.2.22). Genes: gpt (EV655_104134, A0A4R2KJ51)
  GMP + diphosphate = guanine + 5-phospho-alpha-D-ribose 1-diphosphate [RHEA:25424]
  IMP + diphosphate = hypoxanthine + 5-phospho-alpha-D-ribose 1-diphosphate [RHEA:17973]
  XMP + diphosphate = xanthine + 5-phospho-alpha-D-ribose 1-diphosphate [RHEA:10800]
